Organism: Triticum aestivum
Source: MapMan bin assignment (PLAZA 5.0)

Genes assigned to this bin (27):
LOC100682474, LOC100873110, LOC100873119, LOC123039175, LOC123046701, LOC123054556, LOC123058075, LOC123074239, LOC123088509, LOC123088876, LOC123128007, LOC123128024, LOC123137616, LOC123145102, LOC123145122, LOC123147271, LOC123149146, LOC123150825, LOC123157324, LOC123159960, LOC123164552, LOC123165247, LOC123167076, LOC123180623, LOC123190414,
TraesCS3B03G0360100, TraesCS7A03G1347400

MapMan bin: RNA biosynthesis > transcriptional regulation > MYB  transcription factor superfamily > transcription factor (REVEILLE)
Identifier: 15.5.2.4
Parent bin: RNA biosynthesis > transcriptional regulation > MYB  transcription factor superfamily
